Lipoprotein biosynthesis (diacylglyceryl transfer) in Hyalangium minutum

Class: Protein modification. Proteins placed by automatic annotation (unreviewed entries).

Member: phosphatidylglycerol--prolipoprotein diacylglyceryl transferase (EC 2.5.1.145). Genes: lgt (DB31_7379, A0A085WKC9)
  L-cysteinyl-[prolipoprotein] + a 1,2-diacyl-sn-glycero-3-phospho-(1'-sn-glycerol) = an S-1,2-diacyl-sn-glyceryl-L-cysteinyl-[prolipoprotein] + sn-glycerol 1-phosphate + H(+) [RHEA:56712]
